A KEGG organism pathway
Organism: Styela clava (leathery sea squirt) (Eukaryotes > Animals > other Chordates > Tunicates)
Projected from a reference pathway through KEGG orthologs, so not all of it need apply to this organism.

Reaction sequence 1:
1) 1-Phosphatidyl-D-myo-inositol => (GlcNAc)1 (Ino-P)1. UDP-N-acetyl-D-glucosamine + 1-Phosphatidyl-D-myo-inositol <=> UDP + G00143 (R05916, EC 2.4.1.198). Catalysed by phosphatidylinositol N-acetylglucosaminyltransferase subunit A: 120343573; phosphatidylinositol N-acetylglucosaminyltransferase subunit C: 120348088; phosphatidylinositol N-acetylglucosaminyltransferase subunit Q: 120330748; phosphatidylinositol N-acetylglucosaminyltransferase subunit P: 120325958.
2) (GlcNAc)1 (Ino-P)1 => (GlcN)1 (Ino-P)1. G00143 + H2O <=> G00144 + Acetate (R05917, EC 3.5.1.89). Catalysed by N-acetylglucosaminylphosphatidylinositol deacetylase: 120334111.
3) (GlcN)1 (Ino-P)1 => (GlcN)1 (Ino(acyl)-P)1. G00144 + Palmitoyl-CoA <=> G00145 + CoA (R05918, EC 2.3.-.-). Catalysed by glucosaminylphosphatidylinositol acyltransferase: 120327228.
4) (GlcN)1 (Ino(acyl)-P)1 => (GlcN)1 (Ino(acyl)-P)1 (Man)1. Dolichyl phosphate D-mannose + G00145 <=> Dolichyl phosphate + G00146 (R05919, EC 2.4.1.-). Catalysed by GPI mannosyltransferase 1 subunit M: 120326052.
5) (GlcN)1 (Ino(acyl)-P)1 (Man)1 <=> (GlcN)1 (Ino(acyl)-P)1 (Man)2. G00146 + Dolichyl phosphate D-mannose <=> G13128 + Dolichyl phosphate (R12350, EC 2.4.1.-). Catalysed by GPI mannosyltransferase 2: 120343654.
6) (GlcN)1 (Ino(acyl)-P)1 (Man)2 <=> (GlcN)1 (Ino(acyl)-P)1 (Man)2 (EtN)1 (P)1. G13128 + Phosphatidylethanolamine <=> G00148 + 1,2-Diacyl-sn-glycerol (R12351, EC 2.7.-.-). Catalysed by GPI ethanolamine phosphate transferase 1: 120328348, 120328862.
7) (GlcN)1 (Ino(acyl)-P)1 (Man)2 (EtN)1 (P)1 => (GlcN)1 (Ino(acyl)-P)1 (Man)3 (EtN)1 (P)1. Dolichyl phosphate D-mannose + G00148 <=> Dolichyl phosphate + G00149 (R05922, EC 2.4.1.-). Catalysed by GPI mannosyltransferase 3: 120348447.
8) (GlcN)1 (Ino(acyl)-P)1 (Man)3 (EtN)1 (P)1 => (GlcN)1 (Ino(acyl)-P)1 (Man)3 (EtN)2 (P)2. Phosphatidylethanolamine + G00149 <=> 1,2-Diacyl-sn-glycerol + G13044 (R08107, EC 2.7.-.-). Catalysed by GPI ethanolamine phosphate transferase 3 subunit O: 120345669.
9) (GlcN)1 (Ino(acyl)-P)1 (Man)3 (EtN)2 (P)2 => (GlcN)1 (Ino(acyl)-P)1 (Man)3 (EtN)3 (P)3. Phosphatidylethanolamine + G13044 <=> 1,2-Diacyl-sn-glycerol + G13152 (R12702, EC 2.7.-.-). Catalysed by ethanolamine phosphate transferase 2 subunit G: 120329462.

Reaction sequence 2 (genes listed for only part of it):
1) C22970 => C22971. C22970 + H2O <=> C22971 + Hexadecanoic acid (R13398, EC 3.-.-.-). Catalysed by GPI inositol-deacylase: 120331696.
2) C22971 => C22963. Reaction R13399. No gene is listed for this step.
3) C22963 => C22964. C22963 + H2O <=> C22964 + Unsaturated fatty acid (R13394, EC 3.1.1.-). Catalysed by post-GPI attachment to proteins factor 3: 120335706.
4) C22964 => C22965. C22964 + Stearoyl-CoA <=> C22965 + CoA (R13396, EC 2.3.1.-). Catalysed by post-GPI attachment to proteins factor 2: 120343155, 120344090.

Further reactions:
  Dolichyl phosphate D-mannose + (GlcN)1 (Ino(acyl)-P)1 (Man)3 (EtN)1 (P)1 => (GlcN)1 (Ino(acyl)-P)1 (Man)4 (EtN)1 (P)1. Dolichyl phosphate D-mannose + G00149 <=> Dolichyl phosphate + G00140 (R07129, EC 2.4.1.-). Catalysed by GPI mannosyltransferase 4: 120328201.
  (GlcN)1 (Ino(acyl)-P)1 (Man)4 (EtN)1 (P)1 + Phosphatidylethanolamine => (GlcN)1 (Ino(acyl)-P)1 (Man)4 (EtN)2 (P)2. Phosphatidylethanolamine + G00140 <=> 1,2-Diacyl-sn-glycerol + G00141 (R05923, EC 2.7.-.-). Catalysed by GPI ethanolamine phosphate transferase 3 subunit O: 120345669.
  (GlcN)1 (Ino(acyl)-P)1 (Man)4 (EtN)2 (P)2 + Phosphatidylethanolamine => (GlcN)1 (Ino(acyl)-P)1 (Man)4 (EtN)3 (P)3. Phosphatidylethanolamine + G00141 <=> 1,2-Diacyl-sn-glycerol + G00151 (R05924, EC 2.7.-.-). Catalysed by ethanolamine phosphate transferase 2 subunit G: 120329462.
  C22972 => Hexadecanoic acid + C22966. C22972 + H2O <=> C22966 + Hexadecanoic acid (R12687, EC 3.-.-.-). Catalysed by GPI inositol-deacylase: 120331696.
  C22966 => C22967. C22966 + H2O <=> C22967 + Unsaturated fatty acid (R13395, EC 3.1.1.-). Catalysed by post-GPI attachment to proteins factor 3: 120335706.

Other genes on the map:
  120329466: glycosylphosphatidylinositol anchor attachment 1 protein-like [K05289]
  120338866: GPI-anchor transamidase-like [K05290]
  120329637: GPI transamidase component PIG-S-like [K05291]
  120329292: GPI transamidase component PIG-T-like isoform X1 [K05292]
  120341201: phosphatidylinositol glycan anchor biosynthesis class U protein-like [K05293]

This pathway is Glycosylphosphatidylinositol (GPI)-anchor biosynthesis - Styela clava (leathery sea squirt).
KEGG pathway sclv00563
Class: Metabolism > Glycan biosynthesis and metabolism

Cell surface proteins can be attached to the cell membrane via the glycolipid structure called glycosylphosphatidylinositol (GPI) anchor. Hundreds of GPI-anchored proteins have been identified in many eukaryotes ranging from protozoa and fungi to mammals. All protein-linked GPI anchors share a common core structure, characterized by the substructure Man (a1-4) GlcN (a1-6) myo-inositol-1P-lipid. Biosynthesis of GPI anchors proceeds in three stages: (i) preassembly of a GPI precursor in the ER membrane, (ii) attachment of the GPI to the C-terminus of a newly synthesized protein in the lumen of the ER, and (iii) lipid remodeling and/or carbohydrate side-chain modifications in the ER and the Golgi. Defects of GPI anchor biosynthesis gene result in a genetic disorder, paroxysmal nocturnal hemoglobinuria.
